One subsystem of EMBL GEMs Caulobacter vibrioides T5M6, a genome-scale metabolic model of Caulobacter vibrioides T5M6: 11 reactions and 4 genes.
The model file names no subsystems; reactions are grouped by the subsystem or pathway that their identifiers have in BiGG, VMH, KEGG or MetaCyc, so a group may be only a fragment of its pathway.

1. Coniferyl alcohol dehydrogenase
   Nicotinamide adenine dinucleotide + Coniferol => H+ + Nicotinamide adenine dinucleotide - reduced + Coniferyl aldehyde  (cytosol)

2. Coniferyl aldehyde dehydrogenase, EC 1.2.1.68
   H2O + Nicotinamide adenine dinucleotide + Coniferyl aldehyde => 2 H+ + Nicotinamide adenine dinucleotide - reduced + Ferulate  (cytosol)
   Genes: WP_058348318.1

3. Feruloyl coenzyme A synthetase  AMP forming, EC 6.2.1.34
   ATP + Coenzyme A + Ferulate => AMP + Diphosphate + Feruloyl-CoA  (cytosol)
   Genes: WP_058347032.1

4. Enoyl coa hydratasealdolase, EC 4.1.2.41
   H2O + Feruloyl-CoA => Acetyl-CoA + Vanillin  (cytosol)

5. VanillinNAD oxidoreductase, EC 1.2.1.67
   H2O + Nicotinamide adenine dinucleotide + Vanillin => 2 H+ + Nicotinamide adenine dinucleotide - reduced + Vanillate  (cytosol)

6. Vanillateoxygen oxidoreductase  demethylating, EC 1.14.13.82
   H+ + Nicotinamide adenine dinucleotide - reduced + O2 + Vanillate => Formaldehyde + H2O + Nicotinamide adenine dinucleotide + 3,4-Dihydroxybenzoate  (cytosol)

7. Protocatechuate 3 4 dioxygenase, EC 1.13.11.3
   O2 + 3,4-Dihydroxybenzoate => 2 H+ + Cis,cis-Butadiene-1,2,4-tricarboxylate  (cytosol)

8. MUCCY kt, EC 5.5.1.2
   H+ + Cis,cis-Butadiene-1,2,4-tricarboxylate => 4-Carboxymuconolactone  (cytosol)

9. 4CMLCL kt, EC 4.1.1.44
   H+ + 4-Carboxymuconolactone => CO2 + 5-Oxo-4,5-dihydrofuran-2-acetate  (cytosol)

10. 3-oxoadipate enol-lactone hydrolase, EC 3.1.1.24
   H2O + 5-Oxo-4,5-dihydrofuran-2-acetate => H+ + 3-Oxoadipate  (cytosol)
   Genes: WP_058346805.1 or WP_058347299.1

11. 3-oxoadipate CoA-transferase, EC 2.8.3.6
   Succinyl-CoA + 3-Oxoadipate => 3-Oxoadipyl-CoA + Succinate  (cytosol)

Subsystem: Aromatic Compounds Degradation, B Ketoadipate pathway